# Carbapenem biosynthesis - Providencia stuartii MRSN 2154
KEGG pathway psi00332
Organism: Providencia stuartii MRSN 2154 (Prokaryotes > Bacteria > Enterobacteria > Providencia)
Projected from a reference pathway through KEGG orthologs, so not all of it need apply to this organism.
Class: Metabolism > Biosynthesis of other secondary metabolites

[Reactions]
* L-Glutamate => L-Glutamyl 5-phosphate. ATP + L-Glutamate <=> ADP + L-Glutamyl 5-phosphate (R00239, EC 2.7.2.11). Catalysed by glutamate 5-kinase: S70_05890.
* L-Glutamyl 5-phosphate => L-Glutamate 5-semialdehyde. L-Glutamate 5-semialdehyde + Orthophosphate + NADP+ <=> L-Glutamyl 5-phosphate + NADPH + H+ (R03313, EC 1.2.1.41). Catalysed by glutamate-5-semialdehyde dehydrogenase: proA (S70_05885).
